Organism: Corchorus capsularis

Inferred computationally, by protein orthology, from the curated rice pathway; names of forms and residue numbers follow that pathway's proteins.

Steps (the source gives no order):

1. Formation of L-Asn catalyzed by asparagine synthase
Inputs: L-Gln + L-Asp + ATP + H2O
Outputs: PPi + L-Glu + L-Asn + AMP
Compartment: cytosol
Enzyme or catalyst: CCACVL1_26775, asparagine synthase (glutamine-hydrolyzing) activity (EC 6.3.5.4)
Where:
  L-Gln = L-glutamine zwitterion
  L-Asp = L-aspartate(1-)
  L-Glu = L-glutamate(1-)
  L-Asn = L-asparagine zwitterion
Follows, from another pathway: Aspartate aminotransferase

2. Aspartate--ammonia ligase
Inputs: L-Asp + NH3 + ATP
Outputs: PPi + L-Asn + AMP
Compartment: cytosol
Enzyme or catalyst: CCACVL1_26775, aspartate-ammonia ligase activity (EC 6.3.1.1)

Participating genes (1): CCACVL1_26775

Name of the pathway: Asparagine biosynthesis III
Plant Reactome R-CCP-1119354; GO: L-asparagine biosynthetic process (GO:0070981)

Parent pathway: Amino acid biosynthesis